Organism: Capsicum annuum
Source: MapMan bin assignment (PLAZA 5.0)

Genes assigned to this bin (2):
- CAN.G135.78
- CAN.G1550.14

MapMan bin: Cell wall organisation > cutin and suberin > cuticular lipid formation > fatty acyl in-chain hydroxylase
Identifier: 21.9.1.2
Parent bin: Cell wall organisation > cutin and suberin > cuticular lipid formation
